A KEGG organism pathway
Organism: Xenorhabdus budapestensis (Prokaryotes > Bacteria > Enterobacteria > Xenorhabdus)
Projected from a reference pathway through KEGG orthologs, so not all of it need apply to this organism.

Reaction sequence 1 (genes listed for only part of it):
1. L-Aspartate => 4-Phospho-L-aspartate. ATP + L-Aspartate <=> ADP + 4-Phospho-L-aspartate (R00480, EC 2.7.2.4). Catalysed by aspartate kinase: lysC (HGO23_05635); bifunctional aspartokinase / homoserine dehydrogenase 1: thrA (HGO23_03485); bifunctional aspartokinase / homoserine dehydrogenase 2: HGO23_18775.
2. 4-Phospho-L-aspartate => L-Aspartate 4-semialdehyde. L-Aspartate 4-semialdehyde + Orthophosphate + NADP+ <=> 4-Phospho-L-aspartate + NADPH + H+ (R02291, EC 1.2.1.11). Catalysed by aspartate-semialdehyde dehydrogenase: asd (HGO23_00040).
3. L-Aspartate 4-semialdehyde <=> L-Homoserine. L-Homoserine + NAD+ <=> L-Aspartate 4-semialdehyde + NADH + H+ (R01773, EC 1.1.1.3). Catalysed by bifunctional aspartokinase / homoserine dehydrogenase 1: thrA; bifunctional aspartokinase / homoserine dehydrogenase 2: HGO23_18775. Alternatively: L-Homoserine + NADP+ <=> L-Aspartate 4-semialdehyde + NADPH + H+ (R01775, EC 1.1.1.3). Catalysed by bifunctional aspartokinase / homoserine dehydrogenase 1: thrA; bifunctional aspartokinase / homoserine dehydrogenase 2: HGO23_18775.
4. L-Homoserine <=> O-Succinyl-L-homoserine. Succinyl-CoA + L-Homoserine <=> CoA + O-Succinyl-L-homoserine (R01777, EC 2.3.1.46). Catalysed by homoserine O-succinyltransferase/O-acetyltransferase: metA (HGO23_04925).
5. O-Succinyl-L-homoserine => L-Cystathionine. O-Succinyl-L-homoserine + L-Cysteine <=> L-Cystathionine + Succinate (R03260, EC 2.5.1.48). Catalysed by cystathionine gamma-synthase: metB (HGO23_18780).
6. From the product of step 3: L-Homoserine => O-Phospho-L-homoserine. ATP + L-Homoserine <=> ADP + O-Phospho-L-homoserine (R01771, EC 2.7.1.39). Catalysed by homoserine kinase: thrB (HGO23_03480).
7. O-Phospho-L-homoserine => L-Cystathionine. Reaction R13363. No gene is listed for this step.
8. L-Cystathionine => L-Homocysteine. L-Cystathionine + H2O <=> L-Homocysteine + Ammonia + Pyruvate (R01286, EC 4.4.1.13). Catalysed by cysteine-S-conjugate beta-lyase: metC (HGO23_03570).
9. L-Homocysteine => L-Methionine. 5-Methyltetrahydropteroyltri-L-glutamate + L-Homocysteine <=> Tetrahydropteroyltri-L-glutamate + L-Methionine (R04405, EC 2.1.1.14). Catalysed by 5-methyltetrahydropteroyltriglutamate--homocysteine methyltransferase: metE (HGO23_16285).

Reaction sequence 2:
1. L-Serine <=> O-Acetyl-L-serine. L-Serine + Acetyl-CoA <=> O-Acetyl-L-serine + CoA (R00586, EC 2.3.1.30). Catalysed by serine O-acetyltransferase: cysE (HGO23_19035).
2. O-Acetyl-L-serine + Hydrogen sulfide => L-Cysteine. O-Acetyl-L-serine + Hydrogen sulfide <=> L-Cysteine + Acetate (R00897, EC 2.5.1.47). Catalysed by cysteine synthase: cysK (HGO23_07165).

Reaction sequence 3:
1. L-Serine + L-Homocysteine => L-Cystathionine. L-Serine + L-Homocysteine <=> L-Cystathionine + H2O (R01290, EC 4.2.1.22). Catalysed by cystathionine beta-synthase: HGO23_15720.
2. L-Cystathionine <=> L-Cysteine. L-Cystathionine + H2O <=> L-Cysteine + Ammonia + 2-Oxobutanoate (R01001, EC 4.4.1.1). Catalysed by cystathionine gamma-lyase: HGO23_15715.

Reaction sequence 4 (genes listed for only part of it):
1. L-Methionine => S-Adenosyl-L-methionine. Orthophosphate + Diphosphate + S-Adenosyl-L-methionine <=> ATP + L-Methionine + H2O (R00177, EC 2.5.1.6). Catalysed by S-adenosylmethionine synthetase: metK (HGO23_15800).
2. S-Adenosyl-L-methionine => S-Adenosyl-L-homocysteine. Reaction R10404. No gene is listed for this step.
3. S-Adenosyl-L-homocysteine => S-Ribosyl-L-homocysteine. S-Adenosyl-L-homocysteine + H2O <=> S-Ribosyl-L-homocysteine + Adenine (R00194, EC 3.2.2.9). Catalysed by adenosylhomocysteine nucleosidase: mtnN (HGO23_04895).
4. S-Ribosyl-L-homocysteine => L-Homocysteine. S-Ribosyl-L-homocysteine <=> (S)-4,5-Dihydroxypentane-2,3-dione + L-Homocysteine (R01291, EC 4.4.1.21). Catalysed by S-ribosylhomocysteine lyase: luxS (HGO23_14040).
5. L-Homocysteine => L-Cystathionine. Reaction R10305. No gene is listed for this step.
6. L-Cystathionine <=> L-Cysteine. Reaction R01001 (HGO23_15715), as in step 2 of reaction sequence 3.

Further reactions:
- 5'-Methylthioadenosine => 5-Methylthio-D-ribose. 5'-Methylthioadenosine + H2O <=> Adenine + 5-Methylthio-D-ribose (R01401, EC 3.2.2.9). Catalysed by adenosylhomocysteine nucleosidase: mtnN.
- 5'-Methylthioadenosine => S-Methyl-5-thio-D-ribose 1-phosphate. 5'-Methylthioadenosine + Orthophosphate <=> Adenine + S-Methyl-5-thio-D-ribose 1-phosphate (R01402, EC 2.4.2.28). Catalysed by purine-nucleoside/S-methyl-5'-thioadenosine phosphorylase / adenosine deaminase: pgeF (HGO23_13960).
- 4-Methylthio-2-oxobutanoic acid => L-Methionine. 4-Methylthio-2-oxobutanoic acid + L-Glutamate <=> L-Methionine + 2-Oxoglutarate (R07396, EC 2.6.1.57). Catalysed by aromatic-amino-acid transaminase: HGO23_04740.
- S-Adenosyl-L-methionine => S-Adenosyl-L-homocysteine. S-Adenosyl-L-methionine + DNA cytosine <=> S-Adenosyl-L-homocysteine + 5-Methylcytosine in DNA (R04858, EC 2.1.1.37). Catalysed by DNA (cytosine-5)-methyltransferase 1: HGO23_03980, HGO23_11380.
- Methanethiol => L-Methionine. O-Acetyl-L-homoserine + Methanethiol <=> L-Methionine + Acetate (R00651, EC 2.5.1.49). Catalysed by O-acetylhomoserine (thiol)-lyase: HGO23_13175.
- L-Homoserine => O-Acetyl-L-homoserine. Acetyl-CoA + L-Homoserine <=> CoA + O-Acetyl-L-homoserine (R01776, EC 2.3.1.31). Catalysed by homoserine O-succinyltransferase/O-acetyltransferase: metA.
- O-Acetyl-L-homoserine => L-Homocysteine. O-Acetyl-L-homoserine + Hydrogen sulfide <=> L-Homocysteine + Acetate (R01287, EC 2.5.1.49). Catalysed by O-acetylhomoserine (thiol)-lyase: HGO23_13175.
- O-Acetyl-L-homoserine => L-Homocysteine. O-Acetyl-L-homoserine + Thiosulfate + Thioredoxin + H+ <=> L-Homocysteine + Sulfite + Thioredoxin disulfide + Acetate (R02026). Catalysed by cystathionine gamma-synthase: metB; O-acetylhomoserine (thiol)-lyase: HGO23_13175.
- O-Acetyl-L-homoserine => L-Cystathionine. O-Acetyl-L-homoserine + L-Cysteine <=> L-Cystathionine + Acetate (R03217, EC 2.5.1.48). Catalysed by cystathionine gamma-synthase: metB.
- O-Succinyl-L-homoserine => 2-Oxobutanoate. O-Succinyl-L-homoserine + H2O <=> 2-Oxobutanoate + Succinate + Ammonia (R00999, EC 2.5.1.48). Catalysed by cystathionine gamma-synthase: metB.
- 2-Oxobutanoate <=> (S)-2-Aminobutanoate. (S)-2-Aminobutanoate + 2-Oxoglutarate <=> 2-Oxobutanoate + L-Glutamate (R10991, EC 2.6.1.42). Catalysed by branched-chain amino acid aminotransferase: HGO23_18330.
- (S)-2-Aminobutanoate => gamma-L-Glutamyl-L-2-aminobutyrate. ATP + L-Glutamate + (S)-2-Aminobutanoate <=> ADP + Orthophosphate + gamma-L-Glutamyl-L-2-aminobutyrate (R10993, EC 6.3.2.2). Catalysed by glutamate---cysteine ligase: HGO23_14045.
- O-Succinyl-L-homoserine => L-Homocysteine. O-Succinyl-L-homoserine + Hydrogen sulfide <=> L-Homocysteine + Succinate (R01288, EC 2.5.1.48). Catalysed by cystathionine gamma-synthase: metB.
- L-Cysteine <=> Pyruvate. L-Cysteine + H2O <=> Hydrogen sulfide + Pyruvate + Ammonia (R00782, EC 4.4.1.1, 4.4.1.13, 4.4.1.28). Catalysed by cystathionine gamma-lyase: HGO23_15715; cysteine-S-conjugate beta-lyase: metC; L-cysteine desulfidase: HGO23_16085.
- 3-Sulfino-L-alanine => 3-Sulfinylpyruvate. 3-Sulfino-L-alanine + 2-Oxoglutarate <=> 3-Sulfinylpyruvate + L-Glutamate (R02619, EC 2.6.1.1). Catalysed by aspartate aminotransferase: HGO23_12285.
- Mercaptopyruvate => Pyruvate. Mercaptopyruvate + Thioredoxin <=> Hydrogen sulfide + Pyruvate + Thioredoxin disulfide (R03105, EC 2.8.1.2). Catalysed by thiosulfate/3-mercaptopyruvate sulfurtransferase: sseA (HGO23_13165).
- L-Cysteine <=> Mercaptopyruvate. L-Cysteine + 2-Oxoglutarate <=> Mercaptopyruvate + Glutamate (R00896, EC 2.6.1.1). Catalysed by aspartate aminotransferase: HGO23_12285.
- L-Cysteate <=> 3-Sulfopyruvate. L-Cysteate + 2-Oxoglutarate <=> 3-Sulfopyruvate + L-Glutamate (R02433, EC 2.6.1.1). Catalysed by aspartate aminotransferase: HGO23_12285.
- L-Cysteine <=> D-Cysteine (R00903, EC 5.1.1.10). Catalysed by amino-acid racemase: alr (HGO23_01975).
- L-Cystine => Thiocysteine. L-Cystine + H2O <=> Pyruvate + Ammonia + Thiocysteine (R02408, EC 4.4.1.1, 4.4.1.13). Catalysed by cystathionine gamma-lyase: HGO23_15715; cysteine-S-conjugate beta-lyase: metC.
- L-Serine => Dehydroalanine. L-Serine <=> Dehydroalanine + H2O (R00590, EC 4.3.1.17). Catalysed by L-serine dehydratase: HGO23_08815.
- O-Phospho-L-serine <=> 3-Phosphonooxypyruvate. O-Phospho-L-serine + 2-Oxoglutarate <=> 3-Phosphonooxypyruvate + L-Glutamate (R04173, EC 2.6.1.52). Catalysed by phosphoserine aminotransferase: serC (HGO23_12380).
- 3-Phosphonooxypyruvate <=> 3-Phospho-D-glycerate. 3-Phospho-D-glycerate + NAD+ <=> 3-Phosphonooxypyruvate + NADH + H+ (R01513, EC 1.1.1.95). Catalysed by D-3-phosphoglycerate dehydrogenase / 2-oxoglutarate reductase: serA (HGO23_15360).
- O-Phospho-L-serine => L-Cysteine. O-Phospho-L-serine + Hydrogen sulfide <=> L-Cysteine + Orthophosphate (R07274, EC 2.5.1.47). Catalysed by cysteine synthase: cysK.
- O-Acetyl-L-serine => S-Sulfo-L-cysteine. O-Acetyl-L-serine + Thiosulfate <=> S-Sulfo-L-cysteine + Acetate (R03132, EC 2.5.1.144). Catalysed by S-sulfo-L-cysteine synthase (O-acetyl-L-serine-dependent): cysM (HGO23_07080).
- L-Methionine S-oxide => L-Methionine. L-Methionine + Thioredoxin disulfide + H2O <=> L-Methionine S-oxide + Thioredoxin (R02025, EC 1.8.4.14). Catalysed by L-methionine (R)-S-oxide reductase: HGO23_08870.
- (2R)-3-Sulfolactate <=> 3-Sulfopyruvate. (2R)-3-Sulfolactate + NAD+ <=> 3-Sulfopyruvate + NADH + H+ (R07136, EC 1.1.1.37). Catalysed by malate dehydrogenase: mdh (HGO23_17805).

Name of this pathway: Cysteine and methionine metabolism - Xenorhabdus budapestensis
KEGG pathway xbu00270
Class: Metabolism > Amino acid metabolism

Modules complete in this genome:
- Cysteine biosynthesis, serine => cysteine (M00021)
- Cysteine biosynthesis, homocysteine + serine => cysteine (M00338)
- Methionine biosynthesis, aspartate => homoserine => methionine (M00017)
